Organism: Hanseniaspora guilliermondii. Proteins placed by automatic annotation (unreviewed entries).

Sub-pathway: dehydro-D-arabinono-1,4-lactone from D-arabinose
Step 2 of 2: D-arabinono-1,4-lactone oxidase (EC 1.1.3.37). Genes: HGUI_01819 (A0A1L0B3S4)
  D-arabinono-1,4-lactone + O2 = dehydro-D-arabinono-1,4-lactone + H2O2 + H(+) [RHEA:23756]

Pathway: D-erythroascorbate biosynthesis (cofactor biosynthesis) in Hanseniaspora guilliermondii.
